Pathway: Tyrosine metabolism - Pseudomonas brassicacearum subsp. brassicacearum NFM421
KEGG pathway pba00350
Organism: Pseudomonas brassicacearum subsp. brassicacearum NFM421 (Prokaryotes > Bacteria > other Gammaproteobacteria > Pseudomonas)
Genes are placed on KEGG's reference pathway by orthology. The organism may not use every step.
Class: Metabolism > Amino acid metabolism

[Tyrosine degradation, tyrosine => homogentisate (module M00044, complete in this genome)]
Step 1: L-Tyrosine <=> 3-(4-Hydroxyphenyl)pyruvate. L-Tyrosine + 2-Oxoglutarate <=> 3-(4-Hydroxyphenyl)pyruvate + L-Glutamate (R00734, EC 2.6.1.1, 2.6.1.57, 2.6.1.9). Catalysed by aspartate aminotransferase: PSEBR_a1448; histidinol-phosphate aminotransferase: PSEBR_a1551, PSEBR_a861; aromatic-amino-acid transaminase: PSEBR_a3878.
Step 2: 3-(4-Hydroxyphenyl)pyruvate => Homogentisate. 3-(4-Hydroxyphenyl)pyruvate + Oxygen <=> Homogentisate + CO2 (R02521, EC 1.13.11.27). Catalysed by 4-hydroxyphenylpyruvate dioxygenase: PSEBR_a3406.
Step 3: Homogentisate => 4-Maleylacetoacetate. Homogentisate + Oxygen <=> 4-Maleylacetoacetate (R02519, EC 1.13.11.5). Catalysed by homogentisate 1,2-dioxygenase: PSEBR_a4696.
Step 4: 4-Maleylacetoacetate <=> 4-Fumarylacetoacetate (R03181, EC 5.2.1.2). Catalysed by maleylacetoacetate isomerase: PSEBR_a4694.
Step 5: 4-Fumarylacetoacetate => Acetoacetate + Fumarate. Acetoacetate + Fumarate <=> 4-Fumarylacetoacetate + H2O (R01364, EC 3.7.1.2). Catalysed by fumarylacetoacetase: PSEBR_a4695.

[Homoprotocatechuate degradation, homoprotocatechuate => 2-oxohept-3-enedioate (module M00533, complete in this genome)]
Step 1: 3,4-Dihydroxyphenylacetate <=> 2-Hydroxy-5-carboxymethylmuconate semialdehyde. 3,4-Dihydroxyphenylacetate + Oxygen <=> 2-Hydroxy-5-carboxymethylmuconate semialdehyde (R03303, EC 1.13.11.15). Catalysed by 3,4-dihydroxyphenylacetate 2,3-dioxygenase: PSEBR_a2741.
Step 2: 2-Hydroxy-5-carboxymethylmuconate semialdehyde <=> 5-Carboxymethyl-2-hydroxymuconate. 2-Hydroxy-5-carboxymethylmuconate semialdehyde + NAD+ + H2O <=> 5-Carboxymethyl-2-hydroxymuconate + NADH + H+ (R04418, EC 1.2.1.60). Catalysed by 5-carboxymethyl-2-hydroxymuconic-semialdehyde dehydrogenase: PSEBR_a2742.
Step 3: 5-Carboxymethyl-2-hydroxymuconate <=> 5-Carboxy-2-oxohept-3-enedioate (R04379, EC 5.3.3.10). Catalysed by 5-carboxymethyl-2-hydroxymuconate isomerase: PSEBR_a1361, PSEBR_a2740.
Step 4: 5-Carboxy-2-oxohept-3-enedioate => 2-Hydroxyhepta-2,4-dienedioate. 5-Carboxy-2-oxohept-3-enedioate <=> 2-Hydroxyhepta-2,4-dienedioate + CO2 (R04380, EC 4.1.1.68). Catalysed by 5-oxopent-3-ene-1,2,5-tricarboxylate decarboxylase / 2-hydroxyhepta-2,4-diene-1,7-dioate isomerase: PSEBR_a2743, PSEBR_a2744.
Step 5: 2-Hydroxyhepta-2,4-dienedioate <=> 2-Oxohept-3-enedioate. 2-Oxohept-3-enedioate <=> 2-Hydroxyhepta-2,4-dienedioate (R04134, EC 5.3.3.-). Catalysed by 5-oxopent-3-ene-1,2,5-tricarboxylate decarboxylase / 2-hydroxyhepta-2,4-diene-1,7-dioate isomerase: PSEBR_a2743, PSEBR_a2744.

[Further reactions]
  3,4-Dihydroxyphenylacetaldehyde => 3,4-Dihydroxyphenylacetate. 3,4-Dihydroxyphenylacetaldehyde + NAD+ + H2O <=> 3,4-Dihydroxyphenylacetate + NADH + H+ (R03300, EC 1.2.1.39). Catalysed by phenylacetaldehyde dehydrogenase: PSEBR_a2344, PSEBR_a2722, PSEBR_a3057.
  Tyramine => 4-Hydroxyphenylacetaldehyde. Tyramine + H2O + Oxygen <=> 4-Hydroxyphenylacetaldehyde + Ammonia + Hydrogen peroxide (R02382, EC 1.4.3.4). Catalysed by monoamine oxidase: PSEBR_a5290.
  4-Hydroxyphenylacetaldehyde <=> 4-Hydroxyphenylacetate. 4-Hydroxyphenylacetaldehyde + NAD+ + H2O <=> 4-Hydroxyphenylacetate + NADH + H+ (R02695, EC 1.2.1.39). Catalysed by phenylacetaldehyde dehydrogenase: PSEBR_a2344, PSEBR_a2722, PSEBR_a3057.
  3-Fumarylpyruvate => Pyruvate + Fumarate. 3-Fumarylpyruvate + H2O <=> Fumarate + Pyruvate (R01085, EC 3.7.1.20). Catalysed by fumarylpyruvate hydrolase: PSEBR_a3995.
  4-Hydroxyphenylacetate => 3,4-Dihydroxyphenylacetate. 4-Hydroxyphenylacetate + Oxygen + NADH + H+ <=> 3,4-Dihydroxyphenylacetate + NAD+ + H2O (R02698, EC 1.14.14.9). Catalysed by 4-hydroxyphenylacetate 3-hydroxylase, reductase component: PSEBR_a2735; 4-hydroxyphenylacetate 3-monooxygenase: PSEBR_a2734.
  2-Hydroxyhepta-2,4-dienedioate => 2,4-Dihydroxyhept-2-enedioate. 2-Hydroxyhepta-2,4-dienedioate + H2O <=> 2,4-Dihydroxyhept-2-enedioate (R06897, EC 4.2.1.-). Catalysed by 2-oxo-hept-3-ene-1,7-dioate hydratase: PSEBR_a2738.
  2,4-Dihydroxyhept-2-enedioate => Succinate semialdehyde. Succinate semialdehyde + Pyruvate <=> 2,4-Dihydroxyhept-2-enedioate (R01647, EC 4.1.2.52). Catalysed by 4-hydroxy-2-oxoheptanedioate aldolase: PSEBR_a2737, PSEBR_a2976.
  Succinate semialdehyde => Succinate. Succinate semialdehyde + NAD+ + H2O <=> Succinate + NADH + H+ (R00713, EC 1.2.1.16). Catalysed by succinate-semialdehyde dehydrogenase / glutarate-semialdehyde dehydrogenase: PSEBR_a2063, PSEBR_a2148, PSEBR_a3496, PSEBR_a174.
  Succinate semialdehyde => Succinate. Succinate semialdehyde + NADP+ + H2O <=> Succinate + NADPH + H+ (R00714, EC 1.2.1.16, 1.2.1.79). Catalysed by succinate-semialdehyde dehydrogenase / glutarate-semialdehyde dehydrogenase: PSEBR_a2063, PSEBR_a2148, PSEBR_a3496, PSEBR_a174.
  2-Oxohept-3-enedioate => 2,4-Dihydroxyhept-2-enedioate. 2-Oxohept-3-enedioate + H2O <=> 2,4-Dihydroxyhept-2-enedioate (R04132, EC 4.2.1.-). Catalysed by 2-oxo-hept-3-ene-1,7-dioate hydratase: PSEBR_a2738.
  Dopamine => 3,4-Dihydroxyphenylacetaldehyde. Dopamine + H2O + Oxygen <=> 3,4-Dihydroxyphenylacetaldehyde + Ammonia + Hydrogen peroxide (R04300, EC 1.4.3.4). Catalysed by monoamine oxidase: PSEBR_a5290.
  3-Methoxytyramine => 3-Methoxy-4-hydroxyphenylacetaldehyde. 3-Methoxytyramine + H2O + Oxygen <=> 3-Methoxy-4-hydroxyphenylacetaldehyde + Hydrogen peroxide + Ammonia (R04890, EC 1.4.3.4). Catalysed by monoamine oxidase: PSEBR_a5290.
  L-Noradrenaline => 3,4-Dihydroxymandelaldehyde. L-Noradrenaline + H2O + Oxygen <=> 3,4-Dihydroxymandelaldehyde + Ammonia + Hydrogen peroxide (R02532, EC 1.4.3.4). Catalysed by monoamine oxidase: PSEBR_a5290.
  L-Normetanephrine => 3-Methoxy-4-hydroxyphenylglycolaldehyde. L-Normetanephrine + H2O + Oxygen <=> 3-Methoxy-4-hydroxyphenylglycolaldehyde + Ammonia + Hydrogen peroxide (R04893, EC 1.4.3.4). Catalysed by monoamine oxidase: PSEBR_a5290.
  L-Adrenaline => 3,4-Dihydroxymandelaldehyde. L-Adrenaline + H2O + Oxygen <=> 3,4-Dihydroxymandelaldehyde + Methylamine + Hydrogen peroxide (R02919, EC 1.4.3.4). Catalysed by monoamine oxidase: PSEBR_a5290.
  L-Metanephrine => 3-Methoxy-4-hydroxyphenylglycolaldehyde. L-Metanephrine + H2O + Oxygen <=> 3-Methoxy-4-hydroxyphenylglycolaldehyde + Hydrogen peroxide + Methylamine (R04894, EC 1.4.3.4). Catalysed by monoamine oxidase: PSEBR_a5290.
  3,4-Dihydroxyphenylethyleneglycol <=> 3,4-Dihydroxymandelaldehyde. 3,4-Dihydroxyphenylethyleneglycol + NAD+ <=> 3,4-Dihydroxymandelaldehyde + NADH + H+ (R04880, EC 1.1.1.1). Catalysed by alcohol dehydrogenase: PSEBR_a3675; S-(hydroxymethyl)glutathione dehydrogenase / alcohol dehydrogenase: PSEBR_a1089, PSEBR_a3630; alcohol dehydrogenase, propanol-preferring: PSEBR_a2525; alcohol dehydrogenase: PSEBR_a1300.

[Modules complete in this genome]
  Tyrosine degradation, tyrosine => homogentisate (M00044)
  Homoprotocatechuate degradation, homoprotocatechuate => 2-oxohept-3-enedioate (M00533)
